One subsystem of ecModel_batch (Yeast-Species-GEMs, ec_Saccharomyces_cerevisiae_GEM), a genome-scale metabolic model of Saccharomyces cerevisiae S288C: 706 reactions and 226 genes (part 3 of 4).

- 2.2474e-07 prot_P38891 [cytoplasm] + pmet_r_0030 [mitochondrion] => 4-methyl-2-oxopentanoate [mitochondrion] + CO2 [mitochondrion]. 2-oxo-4-methyl-3-carboxypentanoate decarboxylation (No1), encoded by BAT1 [YHR208W].
- 4-methyl-2-oxopentanoate + L-glutamate => pmet_r_0700_REV in the mitochondrion. leucine transaminase (reversible) (arm), encoded by BAT1 [YHR208W] or BAT2 [YJR148W].
- 2.584e-07 prot_P38891 [cytoplasm] + pmet_r_0700_REV [mitochondrion] => 2-oxoglutarate [mitochondrion] + L-leucine [mitochondrion]. leucine transaminase (reversible) (No1), encoded by BAT1 [YHR208W].
- 2-oxoglutarate + L-isoleucine => pmet_r_0664 in the mitochondrion. isoleucine transaminase (arm), encoded by BAT1 [YHR208W] or BAT2 [YJR148W].
- 2.584e-07 prot_P38891 [cytoplasm] + pmet_r_0664 [mitochondrion] => (S)-3-methyl-2-oxopentanoate [mitochondrion] + L-glutamate [mitochondrion]. isoleucine transaminase (No1), encoded by BAT1 [YHR208W].
- (S)-3-methyl-2-oxopentanoate + L-glutamate => pmet_r_0664_REV in the mitochondrion. isoleucine transaminase (reversible) (arm), encoded by BAT1 [YHR208W] or BAT2 [YJR148W].
- 2.584e-07 prot_P38891 [cytoplasm] + pmet_r_0664_REV [mitochondrion] => 2-oxoglutarate [mitochondrion] + L-isoleucine [mitochondrion]. isoleucine transaminase (reversible) (No1), encoded by BAT1 [YHR208W].
- 2-oxoglutarate [mitochondrion] + erythro-4-hydroxy-L-glutamic acid [mitochondrion] + 8.6266e-07 prot_Q01802 [cytoplasm] => 4-hydroxy-2-oxoglutarate [mitochondrion] + L-glutamate [mitochondrion]. L-erythro-4-hydroxyglutamate:2-oxoglutarate aminotransferase (No1), encoded by AAT1 [YKL106W].
- 2-acetamido-5-oxopentanoate [mitochondrion] + L-glutamate [mitochondrion] + 3.215e-05 prot_P18544 [cytoplasm] => 2-oxoglutarate [mitochondrion] + N(2)-acetyl-L-ornithine [mitochondrion]. acteylornithine transaminase (No1), encoded by ARG8 [YOL140W].
- 2-oxoglutarate + L-leucine => pmet_r_0700 in the mitochondrion. leucine transaminase (arm), encoded by BAT1 [YHR208W] or BAT2 [YJR148W].
- 3.0933e-07 prot_P38891 [cytoplasm] + pmet_r_0700 [mitochondrion] => 4-methyl-2-oxopentanoate [mitochondrion] + L-glutamate [mitochondrion]. leucine transaminase (No1), encoded by BAT1 [YHR208W].
- L-glutamate [mitochondrion] + oxaloacetate [mitochondrion] + 4.8393e-07 prot_Q01802 [cytoplasm] => 2-oxoglutarate [mitochondrion] + L-aspartate [mitochondrion]. aspartate transaminase (No1), encoded by AAT1 [YKL106W].
- 2-oxoglutarate [mitochondrion] + H+ [mitochondrion] + lipoamide [mitochondrion] + 4.2801e-07 prot_P09624 [cytoplasm] + 4.2801e-07 prot_P19262 [cytoplasm] + 4.2801e-07 prot_P20967 [cytoplasm] => CO2 [mitochondrion] + S(8)-succinyldihydrolipoamide [mitochondrion]. oxoglutarate dehydrogenase (lipoamide) (No1), encoded by KGD2 [YDR148C] and LPD1 [YFL018C] and KGD1 [YIL125W].
- CoA [mitochondrion] + S(8)-succinyldihydrolipoamide [mitochondrion] + 1.6898e-07 prot_P09624 [cytoplasm] + 1.6898e-07 prot_P19262 [cytoplasm] + 1.6898e-07 prot_P20967 [cytoplasm] => dihydrolipoamide [mitochondrion] + succinyl-CoA [mitochondrion]. oxoglutarate dehydrogenase (dihydrolipoamide S-succinyltransferase) (No1), encoded by KGD2 [YDR148C] and LPD1 [YFL018C] and KGD1 [YIL125W].
- dihydrolipoamide + NAD => pmet_r_0505 in the mitochondrion. glycine-cleavage complex (lipoamide) (arm), encoded by (GCV3 [YAL044C] and GCV1 [YDR019C] and LPD1 [YFL018C] and GCV2 [YMR189W]) or (KGD2 [YDR148C] and LPD1 [YFL018C] and KGD1 [YIL125W]).
- 3.0899e-07 prot_P09624 [cytoplasm] + 3.0899e-07 prot_P39726 [cytoplasm] + 3.0899e-07 prot_P48015 [cytoplasm] + 3.0899e-07 prot_P49095 [cytoplasm] + pmet_r_0505 [mitochondrion] => H+ [mitochondrion] + lipoamide [mitochondrion] + NADH [mitochondrion]. glycine-cleavage complex (lipoamide) (No1), encoded by GCV3 [YAL044C] and GCV1 [YDR019C] and LPD1 [YFL018C] and GCV2 [YMR189W].
- H+ [mitochondrion] + L-glycine [mitochondrion] + lipoamide [mitochondrion] + 4.2801e-07 prot_P09624 [cytoplasm] + 4.2801e-07 prot_P39726 [cytoplasm] + 4.2801e-07 prot_P48015 [cytoplasm] + 4.2801e-07 prot_P49095 [cytoplasm] => CO2 [mitochondrion] + S(8)-aminomethyldihydrolipoamide [mitochondrion]. glycine-cleavage complex (lipoamide) (No1), encoded by GCV3 [YAL044C] and GCV1 [YDR019C] and LPD1 [YFL018C] and GCV2 [YMR189W].
- S(8)-aminomethyldihydrolipoamide [mitochondrion] + THF [mitochondrion] + 1.6898e-07 prot_P09624 [cytoplasm] + 1.6898e-07 prot_P39726 [cytoplasm] + 1.6898e-07 prot_P48015 [cytoplasm] + 1.6898e-07 prot_P49095 [cytoplasm] => 5,10-methylenetetrahydrofolate [mitochondrion] + ammonium [mitochondrion] + dihydrolipoamide [mitochondrion]. glycine-cleavage system (lipoamide) (No1), encoded by GCV3 [YAL044C] and GCV1 [YDR019C] and LPD1 [YFL018C] and GCV2 [YMR189W].
- 5,10-methylenetetrahydrofolate + H2O + L-glycine => pmet_r_0503_REV in the mitochondrion. glycine hydroxymethyltransferase (reversible) (arm), encoded by SHM1 [YBR263W] or SHM2 [YLR058C].
- 1.7581e-05 prot_P37292 [cytoplasm] + pmet_r_0503_REV [mitochondrion] => L-serine [mitochondrion] + THF [mitochondrion]. glycine hydroxymethyltransferase (reversible) (No1), encoded by SHM1 [YBR263W].
- L-serine + THF => pmet_r_0503 in the mitochondrion. glycine hydroxymethyltransferase (arm), encoded by SHM1 [YBR263W] or SHM2 [YLR058C].
- 1.8519e-05 prot_P37292 [cytoplasm] + pmet_r_0503 [mitochondrion] => 5,10-methylenetetrahydrofolate [mitochondrion] + H2O [mitochondrion] + L-glycine [mitochondrion]. glycine hydroxymethyltransferase (No1), encoded by SHM1 [YBR263W].
- L-glycine [mitochondrion] + NAD [mitochondrion] + THF [mitochondrion] + 1.6898e-07 prot_P09624 [cytoplasm] + 1.6898e-07 prot_P39726 [cytoplasm] + 1.6898e-07 prot_P48015 [cytoplasm] + 1.6898e-07 prot_P49095 [cytoplasm] => 5,10-methylenetetrahydrofolate [mitochondrion] + ammonium [mitochondrion] + CO2 [mitochondrion] + NADH [mitochondrion]. glycine cleavage system (No1), encoded by GCV3 [YAL044C] and GCV1 [YDR019C] and LPD1 [YFL018C] and GCV2 [YMR189W].
- H+ [mitochondrion] + L-glycine [mitochondrion] + lipoylprotein [mitochondrion] + 1.6898e-07 prot_P09624 [cytoplasm] + 1.6898e-07 prot_P39726 [cytoplasm] + 1.6898e-07 prot_P48015 [cytoplasm] + 1.6898e-07 prot_P49095 [cytoplasm] => CO2 [mitochondrion] + S(8)-aminomethyldihydrolipoylprotein [mitochondrion]. glycine-cleavage complex (lipoylprotein) (No1), encoded by GCV3 [YAL044C] and GCV1 [YDR019C] and LPD1 [YFL018C] and GCV2 [YMR189W].
- S(8)-aminomethyldihydrolipoylprotein [mitochondrion] + THF [mitochondrion] + 1.6898e-07 prot_P09624 [cytoplasm] + 1.6898e-07 prot_P39726 [cytoplasm] + 1.6898e-07 prot_P48015 [cytoplasm] + 1.6898e-07 prot_P49095 [cytoplasm] => 5,10-methylenetetrahydrofolate [mitochondrion] + ammonium [mitochondrion] + dihydrolipoylprotein [mitochondrion]. glycine-cleavage complex (lipoylprotein) (No1), encoded by GCV3 [YAL044C] and GCV1 [YDR019C] and LPD1 [YFL018C] and GCV2 [YMR189W].
- dihydrolipoylprotein [mitochondrion] + NAD [mitochondrion] + 1.6898e-07 prot_P09624 [cytoplasm] + 1.6898e-07 prot_P39726 [cytoplasm] + 1.6898e-07 prot_P48015 [cytoplasm] + 1.6898e-07 prot_P49095 [cytoplasm] => H+ [mitochondrion] + lipoylprotein [mitochondrion] + NADH [mitochondrion]. glycine-cleavage complex (lipoylprotein) (No1), encoded by GCV3 [YAL044C] and GCV1 [YDR019C] and LPD1 [YFL018C] and GCV2 [YMR189W].
- 1.8519e-05 prot_P37291 [cytoplasm] + pmet_r_0503 [mitochondrion] => 5,10-methylenetetrahydrofolate [mitochondrion] + H2O [mitochondrion] + L-glycine [mitochondrion]. glycine hydroxymethyltransferase (No2), encoded by SHM2 [YLR058C].
- 1.7581e-05 prot_P37291 [cytoplasm] + pmet_r_0503_REV [mitochondrion] => L-serine [mitochondrion] + THF [mitochondrion]. glycine hydroxymethyltransferase (reversible) (No2), encoded by SHM2 [YLR058C].
- 3.0899e-07 prot_P09624 [cytoplasm] + pmet_r_0505 [mitochondrion] + 3.0899e-07 prot_P19262 [cytoplasm] + 3.0899e-07 prot_P20967 [cytoplasm] => H+ [mitochondrion] + lipoamide [mitochondrion] + NADH [mitochondrion]. glycine-cleavage complex (lipoamide) (No2), encoded by KGD2 [YDR148C] and LPD1 [YFL018C] and KGD1 [YIL125W].
- ADP [mitochondrion] + phosphate [mitochondrion] + succinyl-CoA [mitochondrion] + 1.382e-06 prot_P53312 [cytoplasm] + 1.382e-06 prot_P53598 [cytoplasm] => ATP [mitochondrion] + CoA [mitochondrion] + succinate [mitochondrion]. succinate-CoA ligase (ADP-forming) (No1), encoded by LSC2 [YGR244C] and LSC1 [YOR142W].
- succinate + ubiquinone-6 => pmet_r_1021 in the mitochondrion. succinate dehydrogenase (ubiquinone-6) (arm), encoded by (SDH4 [YDR178W] and SDH9 [YJL045W] and SDH3 [YKL141W] and SDH2 [YLL041C]) or (SDH4 [YDR178W] and SDH9 [YJL045W] and SHH3 [YMR118C] and SDH2 [YLL041C]) or (SDH4 [YDR178W] and SDH1 [YKL148C] and SDH3 [YKL141W] and SDH2 [YLL041C]) or (SDH4 [YDR178W] and SDH1 [YKL148C] and SHH3 [YMR118C] and SDH2 [YLL041C]) or (SHH4 [YLR164W] and SDH9 [YJL045W] and SDH3 [YKL141W] and SDH2 [YLL041C]) or (SHH4 [YLR164W] and SDH9 [YJL045W] and SHH3 [YMR118C] and SDH2 [YLL041C]) or (SHH4 [YLR164W] and SDH1 [YKL148C] and SDH3 [YKL141W] and SDH2 [YLL041C]) or (SHH4 [YLR164W] and SDH1 [YKL148C] and SHH3 [YMR118C] and SDH2 [YLL041C]).
- pmet_r_1021 [mitochondrion] + 1.6633e-06 prot_P21801 [cytoplasm] + 1.6633e-06 prot_P33421 [cytoplasm] + 1.6633e-06 prot_P37298 [cytoplasm] + 1.6633e-06 prot_P47052 [cytoplasm] => fumarate [mitochondrion] + ubiquinol-6 [mitochondrion]. succinate dehydrogenase (ubiquinone-6) (No1), encoded by SDH4 [YDR178W] and SDH9 [YJL045W] and SDH3 [YKL141W] and SDH2 [YLL041C].
- fumarate [mitochondrion] + H2O [mitochondrion] + 4.0258e-07 prot_P08417 [cytoplasm] => (S)-malate [mitochondrion]. fumarase (No1), encoded by FUM1 [YPL262W].
- (S)-malate [mitochondrion] + NAD [mitochondrion] + 1.5432e-05 prot_P17505 [cytoplasm] => H+ [mitochondrion] + NADH [mitochondrion] + oxaloacetate [mitochondrion]. malate dehydrogenase (No1), encoded by MDH1 [YKL085W].
- H2O [mitochondrion] + oxaloacetate [mitochondrion] + propionyl-CoA [mitochondrion] + 1.6633e-06 prot_P43635 [cytoplasm] => 2-methylcitrate [mitochondrion] + CoA [mitochondrion] + H+ [mitochondrion]. 2-methylcitrate synthase (No1), encoded by CIT3 [YPR001W].
- acetyl-CoA + H2O + oxaloacetate => pmet_r_0300 in the mitochondrion. citrate synthase (arm), encoded by CIT2 [YCR005C] or CIT1 [YNR001C] or CIT3 [YPR001W].
- pmet_r_0300 [mitochondrion] + 2.4802e-05 prot_P08679 [cytoplasm] => citrate [mitochondrion] + CoA [mitochondrion] + H+ [mitochondrion]. citrate synthase (No1), encoded by CIT2 [YCR005C].
- citrate => pmet_r_0302 in the mitochondrion. citrate to cis-aconitate(3-) (arm), encoded by ACO2 [YJL200C] or ACO1 [YLR304C].
- 2.9551e-10 prot_P39533 [cytoplasm] + pmet_r_0302 [mitochondrion] => cis-aconitate [mitochondrion] + H2O [mitochondrion]. citrate to cis-aconitate(3-) (No1), encoded by ACO2 [YJL200C].
- cis-aconitate + H2O => pmet_r_0280 in the mitochondrion. cis-aconitate(3-) to isocitrate (arm), encoded by ACO2 [YJL200C] or ACO1 [YLR304C].
- pmet_r_0280 [mitochondrion] + 2.9551e-10 prot_P39533 [cytoplasm] => isocitrate [mitochondrion]. cis-aconitate(3-) to isocitrate (No1), encoded by ACO2 [YJL200C].
- isocitrate [mitochondrion] + NAD [mitochondrion] + 9.2593e-06 prot_P28241 [cytoplasm] + 9.2593e-06 prot_P28834 [cytoplasm] => 2-oxoglutarate [mitochondrion] + CO2 [mitochondrion] + NADH [mitochondrion]. isocitrate dehydrogenase (NAD+) (No1), encoded by IDH1 [YNL037C] and IDH2 [YOR136W].
- 2-oxoglutarate + L-valine => pmet_r_1088 in the mitochondrion. valine transaminase, mitochondiral (arm), encoded by BAT1 [YHR208W] or BAT2 [YJR148W].
- 2.2474e-07 prot_P38891 [cytoplasm] + pmet_r_1088 [mitochondrion] => 3-methyl-2-oxobutanoate [mitochondrion] + L-glutamate [mitochondrion]. valine transaminase, mitochondiral (No1), encoded by BAT1 [YHR208W].
- 3-methyl-2-oxobutanoate + L-glutamate => pmet_r_1088_REV in the mitochondrion. valine transaminase, mitochondiral (reversible) (arm), encoded by BAT1 [YHR208W] or BAT2 [YJR148W].
- 2.584e-07 prot_P38891 [cytoplasm] + pmet_r_1088_REV [mitochondrion] => 2-oxoglutarate [mitochondrion] + L-valine [mitochondrion]. valine transaminase, mitochondiral (reversible) (No1), encoded by BAT1 [YHR208W].
- 2-oxoglutarate + acetyl-CoA + H2O => pmet_r_1838 in the mitochondrion. homocitrate synthase (arm), encoded by LYS21 [YDL131W] or LYS20 [YDL182W].
- 0.00045021 prot_Q12122 [cytoplasm] + pmet_r_1838 [mitochondrion] => CoA [mitochondrion] + H+ [mitochondrion] + homocitrate [mitochondrion]. homocitrate synthase (No1), encoded by LYS21 [YDL131W].
- homocitrate [mitochondrion] + 0.00011111 prot_P49367 [cytoplasm] => but-1-ene-1,2,4-tricarboxylic acid [mitochondrion] + H2O [mitochondrion]. 2-methylcitrate dehydratase (No1), encoded by LYS4 [YDR234W].
- but-1-ene-1,2,4-tricarboxylic acid + H2O => pmet_r_0542 in the mitochondrion. homoacontinate hydratase (arm), encoded by LYS4 [YDR234W] or ACO2 [YJL200C] or ACO1 [YLR304C].
- 0.00011111 prot_P49367 [cytoplasm] + pmet_r_0542 [mitochondrion] => homoisocitrate [mitochondrion]. homoacontinate hydratase (No1), encoded by LYS4 [YDR234W].
- homoisocitrate [mitochondrion] + NAD [mitochondrion] + 1.634e-05 prot_P40495 [cytoplasm] => 2-oxoadipic acid [mitochondrion] + CO2 [mitochondrion] + H+ [mitochondrion] + NADH [mitochondrion]. homoisocitrate dehydrogenase (No1), encoded by LYS12 [YIL094C].
- homoisocitrate => pmet_r_0542_REV in the mitochondrion. homoacontinate hydratase (reversible) (arm), encoded by LYS4 [YDR234W] or ACO2 [YJL200C] or ACO1 [YLR304C].
- 0.00011111 prot_P49367 [cytoplasm] + pmet_r_0542_REV [mitochondrion] => but-1-ene-1,2,4-tricarboxylic acid [mitochondrion] + H2O [mitochondrion]. homoacontinate hydratase (reversible) (No1), encoded by LYS4 [YDR234W].
- but-1-ene-1,2,4-tricarboxylic acid [mitochondrion] + H2O [mitochondrion] + 0.00011111 prot_P49367 [cytoplasm] => homocitrate [mitochondrion]. 2-methylcitrate dehydratase (reversible) (No1), encoded by LYS4 [YDR234W].
- 2.9551e-10 prot_P39533 [cytoplasm] + pmet_r_0542_REV [mitochondrion] => but-1-ene-1,2,4-tricarboxylic acid [mitochondrion] + H2O [mitochondrion]. homoacontinate hydratase (reversible) (No2), encoded by ACO2 [YJL200C].
- 2.4331e-06 prot_P19414 [cytoplasm] + pmet_r_0542_REV [mitochondrion] => but-1-ene-1,2,4-tricarboxylic acid [mitochondrion] + H2O [mitochondrion]. homoacontinate hydratase (reversible) (No3), encoded by ACO1 [YLR304C].
- 0.00037037 prot_P39533 [cytoplasm] + pmet_r_0542 [mitochondrion] => homoisocitrate [mitochondrion]. homoacontinate hydratase (No2), encoded by ACO2 [YJL200C].
- 2.4331e-06 prot_P19414 [cytoplasm] + pmet_r_0542 [mitochondrion] => homoisocitrate [mitochondrion]. homoacontinate hydratase (No3), encoded by ACO1 [YLR304C].
- 0.00045021 prot_P48570 [cytoplasm] + pmet_r_1838 [mitochondrion] => CoA [mitochondrion] + H+ [mitochondrion] + homocitrate [mitochondrion]. homocitrate synthase (No2), encoded by LYS20 [YDL182W].
- 2.584e-07 prot_P47176 [cytoplasm] + pmet_r_1088_REV [mitochondrion] => 2-oxoglutarate [mitochondrion] + L-valine [mitochondrion]. valine transaminase, mitochondiral (reversible) (No2), encoded by BAT2 [YJR148W].
- acetyl-CoA + L-glutamate => pmet_r_0761 in the mitochondrion. N-acteylglutamate synthase (arm), encoded by ARG2 [YJL071W] or ARG7 [YMR062C].
- pmet_r_0761 [mitochondrion] + 1.1273e-06 prot_P40360 [cytoplasm] => CoA [mitochondrion] + H+ [mitochondrion] + N-acetyl-L-glutamate [mitochondrion]. N-acteylglutamate synthase (No1), encoded by ARG2 [YJL071W].
- ATP [mitochondrion] + N-acetyl-L-glutamate [mitochondrion] + 3.6075e-05 prot_Q01217 [cytoplasm] => ADP [mitochondrion] + N-acetyl-L-gamma-glutamyl phosphate [mitochondrion]. acetylglutamate kinase (No1), encoded by ARG56 [YER069W].
- H+ [mitochondrion] + N-acetyl-L-gamma-glutamyl phosphate [mitochondrion] + NADPH [mitochondrion] + 3.6075e-05 prot_Q01217 [cytoplasm] => 2-acetamido-5-oxopentanoate [mitochondrion] + NADP(+) [mitochondrion] + phosphate [mitochondrion]. N-acetyl-g-glutamyl-phosphate reductase (No1), encoded by ARG56 [YER069W].
- acetaldehyde + H2O + NADP(+) => pmet_r_0175 in the mitochondrion. aldehyde dehydrogenase (acetylaldehyde, NADP) (arm), encoded by ALD5 [YER073W] or ALD4 [YOR374W] or ALD6 [YPL061W].
- 7.7375e-06 prot_P40047 [cytoplasm] + pmet_r_0175 [mitochondrion] => acetate [mitochondrion] + 2 H+ [mitochondrion] + NADPH [mitochondrion]. aldehyde dehydrogenase (acetylaldehyde, NADP) (No1), encoded by ALD5 [YER073W].
- acetate + ATP + CoA => pmet_r_0113 in the mitochondrion. acetyl-CoA synthetase (arm), encoded by ACS1 [YAL054C] or ACS2 [YLR153C].
- 4.1708e-06 prot_Q01574 [cytoplasm] + pmet_r_0113 [mitochondrion] => acetyl-CoA [mitochondrion] + AMP [mitochondrion] + diphosphate [mitochondrion]. acetyl-CoA synthetase (No1), encoded by ACS1 [YAL054C].
- 2 acetyl-CoA [mitochondrion] + 3.0864e-07 prot_P41338 [cytoplasm] => acetoacetyl-CoA [mitochondrion] + CoA [mitochondrion]. acetyl-CoA C-acetyltransferase (No1), encoded by ERG10 [YPL028W].
- acetoacetyl-CoA [mitochondrion] + acetyl-CoA [mitochondrion] + H2O [mitochondrion] + 0.0041646 prot_P54839 [cytoplasm] => 3-hydroxy-3-methylglutaryl-CoA [mitochondrion] + CoA [mitochondrion] + H+ [mitochondrion]. hydroxymethylglutaryl CoA synthase (No1), encoded by ERG13 [YML126C].
- acetoacetyl-CoA [mitochondrion] + CoA [mitochondrion] + 2.7778e-07 prot_P41338 [cytoplasm] => 2 acetyl-CoA [mitochondrion]. acetyl-CoA C-acetyltransferase (reversible) (No1), encoded by ERG10 [YPL028W].
- 4.1708e-06 prot_P52910 [cytoplasm] + pmet_r_0113 [mitochondrion] => acetyl-CoA [mitochondrion] + AMP [mitochondrion] + diphosphate [mitochondrion]. acetyl-CoA synthetase (No2), encoded by ACS2 [YLR153C].
- 7.7375e-06 prot_P46367 [cytoplasm] + pmet_r_0175 [mitochondrion] => acetate [mitochondrion] + 2 H+ [mitochondrion] + NADPH [mitochondrion]. aldehyde dehydrogenase (acetylaldehyde, NADP) (No2), encoded by ALD4 [YOR374W].
- 3.655e-06 prot_P54115 [cytoplasm] + pmet_r_0175 [mitochondrion] => acetate [mitochondrion] + 2 H+ [mitochondrion] + NADPH [mitochondrion]. aldehyde dehydrogenase (acetylaldehyde, NADP) (No3), encoded by ALD6 [YPL061W].
- H2O + indol-3-ylacetaldehyde + NADP(+) => pmet_r_0178 in the mitochondrion. aldehyde dehydrogenase (indole-3-acetaldehyde, NADP) (arm), encoded by ALD5 [YER073W] or ALD4 [YOR374W] or ALD6 [YPL061W].
- 3.9085e-06 prot_P40047 [cytoplasm] + pmet_r_0178 [mitochondrion] => 2 H+ [mitochondrion] + indole-3-acetate [mitochondrion] + NADPH [mitochondrion]. aldehyde dehydrogenase (indole-3-acetaldehyde, NADP) (No1), encoded by ALD5 [YER073W].
- 3.9085e-06 prot_P46367 [cytoplasm] + pmet_r_0178 [mitochondrion] => 2 H+ [mitochondrion] + indole-3-acetate [mitochondrion] + NADPH [mitochondrion]. aldehyde dehydrogenase (indole-3-acetaldehyde, NADP) (No2), encoded by ALD4 [YOR374W].
- 3.655e-06 prot_P54115 [cytoplasm] + pmet_r_0178 [mitochondrion] => 2 H+ [mitochondrion] + indole-3-acetate [mitochondrion] + NADPH [mitochondrion]. aldehyde dehydrogenase (indole-3-acetaldehyde, NADP) (No3), encoded by ALD6 [YPL061W].
- isocitrate + NADP(+) => pmet_r_2131 in the mitochondrion. isocitrate dehydrogenase (arm), encoded by IDP1 [YDL066W] or IDP2 [YLR174W] or IDP3 [YNL009W].
- 4.7646e-06 prot_P21954 [cytoplasm] + pmet_r_2131 [mitochondrion] => 2-oxoglutarate [mitochondrion] + CO2 [mitochondrion] + NADPH [mitochondrion]. isocitrate dehydrogenase (No1), encoded by IDP1 [YDL066W].
- 4.7646e-06 prot_P41939 [cytoplasm] + pmet_r_2131 [mitochondrion] => 2-oxoglutarate [mitochondrion] + CO2 [mitochondrion] + NADPH [mitochondrion]. isocitrate dehydrogenase (No2), encoded by IDP2 [YLR174W].
- 4.7646e-06 prot_P53982 [cytoplasm] + pmet_r_2131 [mitochondrion] => 2-oxoglutarate [mitochondrion] + CO2 [mitochondrion] + NADPH [mitochondrion]. isocitrate dehydrogenase (No3), encoded by IDP3 [YNL009W].
- CoA + H+ + N-acetyl-L-glutamate => pmet_r_0761_REV in the mitochondrion. N-acteylglutamate synthase (reversible) (arm), encoded by ARG2 [YJL071W] or ARG7 [YMR062C].
- 1.1273e-06 prot_P40360 [cytoplasm] + pmet_r_0761_REV [mitochondrion] => acetyl-CoA [mitochondrion] + L-glutamate [mitochondrion]. N-acteylglutamate synthase (reversible) (No1), encoded by ARG2 [YJL071W].
- L-glutamate [mitochondrion] + N(2)-acetyl-L-ornithine [mitochondrion] + 1.3291e-05 prot_Q04728 [cytoplasm] => N-acetyl-L-glutamate [mitochondrion] + ornithine [mitochondrion]. ornithine transacetylase (No1), encoded by ARG7 [YMR062C].
- 1.3291e-05 prot_Q04728 [cytoplasm] + pmet_r_0761_REV [mitochondrion] => acetyl-CoA [mitochondrion] + L-glutamate [mitochondrion]. N-acteylglutamate synthase (reversible) (No2), encoded by ARG7 [YMR062C].
- pmet_r_0761 [mitochondrion] + 1.3291e-05 prot_Q04728 [cytoplasm] => CoA [mitochondrion] + H+ [mitochondrion] + N-acetyl-L-glutamate [mitochondrion]. N-acteylglutamate synthase (No2), encoded by ARG7 [YMR062C].
- 2.2474e-07 prot_P47176 [cytoplasm] + pmet_r_1088 [mitochondrion] => 3-methyl-2-oxobutanoate [mitochondrion] + L-glutamate [mitochondrion]. valine transaminase, mitochondiral (No2), encoded by BAT2 [YJR148W].
- isocitrate => pmet_r_0280_REV in the mitochondrion. cis-aconitate(3-) to isocitrate (reversible) (arm), encoded by ACO2 [YJL200C] or ACO1 [YLR304C].
- 2.9551e-10 prot_P39533 [cytoplasm] + pmet_r_0280_REV [mitochondrion] => cis-aconitate [mitochondrion] + H2O [mitochondrion]. cis-aconitate(3-) to isocitrate (reversible) (No1), encoded by ACO2 [YJL200C].
- cis-aconitate + H2O => pmet_r_0302_REV in the mitochondrion. citrate to cis-aconitate(3-) (reversible) (arm), encoded by ACO2 [YJL200C] or ACO1 [YLR304C].
- 2.9551e-10 prot_P39533 [cytoplasm] + pmet_r_0302_REV [mitochondrion] => citrate [mitochondrion]. citrate to cis-aconitate(3-) (reversible) (No1), encoded by ACO2 [YJL200C].
- 2.4331e-06 prot_P19414 [cytoplasm] + pmet_r_0302_REV [mitochondrion] => citrate [mitochondrion]. citrate to cis-aconitate(3-) (reversible) (No2), encoded by ACO1 [YLR304C].
- 2.4331e-06 prot_P19414 [cytoplasm] + pmet_r_0280_REV [mitochondrion] => cis-aconitate [mitochondrion] + H2O [mitochondrion]. cis-aconitate(3-) to isocitrate (reversible) (No2), encoded by ACO1 [YLR304C].
- pmet_r_0280 [mitochondrion] + 2.4331e-06 prot_P19414 [cytoplasm] => isocitrate [mitochondrion]. cis-aconitate(3-) to isocitrate (No2), encoded by ACO1 [YLR304C].
- 2.4331e-06 prot_P19414 [cytoplasm] + pmet_r_0302 [mitochondrion] => cis-aconitate [mitochondrion] + H2O [mitochondrion]. citrate to cis-aconitate(3-) (No2), encoded by ACO1 [YLR304C].
- pmet_r_0300 [mitochondrion] + 1.6633e-06 prot_P00890 [cytoplasm] => citrate [mitochondrion] + CoA [mitochondrion] + H+ [mitochondrion]. citrate synthase (No2), encoded by CIT1 [YNR001C].
- 1.6633e-06 prot_P43635 [cytoplasm] + pmet_r_0300 [mitochondrion] => citrate [mitochondrion] + CoA [mitochondrion] + H+ [mitochondrion]. citrate synthase (No3), encoded by CIT3 [YPR001W].
- H+ [mitochondrion] + NADH [mitochondrion] + oxaloacetate [mitochondrion] + 6.101e-08 prot_P17505 [cytoplasm] => (S)-malate [mitochondrion] + NAD [mitochondrion]. malate dehydrogenase (reversible) (No1), encoded by MDH1 [YKL085W].
- (S)-malate [mitochondrion] + 1.1023e-05 prot_P08417 [cytoplasm] => fumarate [mitochondrion] + H2O [mitochondrion]. fumarase (reversible) (No1), encoded by FUM1 [YPL262W].
- fumarate + ubiquinol-6 => pmet_r_1021_REV in the mitochondrion. succinate dehydrogenase (ubiquinone-6) (reversible) (arm), encoded by (SDH4 [YDR178W] and SDH9 [YJL045W] and SDH3 [YKL141W] and SDH2 [YLL041C]) or (SDH4 [YDR178W] and SDH9 [YJL045W] and SHH3 [YMR118C] and SDH2 [YLL041C]) or (SDH4 [YDR178W] and SDH1 [YKL148C] and SDH3 [YKL141W] and SDH2 [YLL041C]) or (SDH4 [YDR178W] and SDH1 [YKL148C] and SHH3 [YMR118C] and SDH2 [YLL041C]) or (SHH4 [YLR164W] and SDH9 [YJL045W] and SDH3 [YKL141W] and SDH2 [YLL041C]) or (SHH4 [YLR164W] and SDH9 [YJL045W] and SHH3 [YMR118C] and SDH2 [YLL041C]) or (SHH4 [YLR164W] and SDH1 [YKL148C] and SDH3 [YKL141W] and SDH2 [YLL041C]) or (SHH4 [YLR164W] and SDH1 [YKL148C] and SHH3 [YMR118C] and SDH2 [YLL041C]).
- 4.6296e-06 prot_P21801 [cytoplasm] + 4.6296e-06 prot_P33421 [cytoplasm] + 4.6296e-06 prot_P37298 [cytoplasm] + 4.6296e-06 prot_P47052 [cytoplasm] + pmet_r_1021_REV [mitochondrion] => succinate [mitochondrion] + ubiquinone-6 [mitochondrion]. succinate dehydrogenase (ubiquinone-6) (reversible) (No1), encoded by SDH4 [YDR178W] and SDH9 [YJL045W] and SDH3 [YKL141W] and SDH2 [YLL041C].
- 4.6296e-06 prot_P21801 [cytoplasm] + 4.6296e-06 prot_P37298 [cytoplasm] + 4.6296e-06 prot_P47052 [cytoplasm] + 4.6296e-06 prot_Q04487 [cytoplasm] + pmet_r_1021_REV [mitochondrion] => succinate [mitochondrion] + ubiquinone-6 [mitochondrion]. succinate dehydrogenase (ubiquinone-6) (reversible) (No2), encoded by SDH4 [YDR178W] and SDH9 [YJL045W] and SHH3 [YMR118C] and SDH2 [YLL041C].
- 4.6296e-06 prot_P21801 [cytoplasm] + 4.6296e-06 prot_P33421 [cytoplasm] + 4.6296e-06 prot_P37298 [cytoplasm] + 4.6296e-06 prot_Q00711 [cytoplasm] + pmet_r_1021_REV [mitochondrion] => succinate [mitochondrion] + ubiquinone-6 [mitochondrion]. succinate dehydrogenase (ubiquinone-6) (reversible) (No3), encoded by SDH4 [YDR178W] and SDH1 [YKL148C] and SDH3 [YKL141W] and SDH2 [YLL041C].
- 4.6296e-06 prot_P21801 [cytoplasm] + 4.6296e-06 prot_P37298 [cytoplasm] + 4.6296e-06 prot_Q04487 [cytoplasm] + 4.6296e-06 prot_Q00711 [cytoplasm] + pmet_r_1021_REV [mitochondrion] => succinate [mitochondrion] + ubiquinone-6 [mitochondrion]. succinate dehydrogenase (ubiquinone-6) (reversible) (No4), encoded by SDH4 [YDR178W] and SDH1 [YKL148C] and SHH3 [YMR118C] and SDH2 [YLL041C].
- 4.6296e-06 prot_P21801 [cytoplasm] + 4.6296e-06 prot_P33421 [cytoplasm] + 4.6296e-06 prot_P47052 [cytoplasm] + 4.6296e-06 prot_Q06236 [cytoplasm] + pmet_r_1021_REV [mitochondrion] => succinate [mitochondrion] + ubiquinone-6 [mitochondrion]. succinate dehydrogenase (ubiquinone-6) (reversible) (No5), encoded by SHH4 [YLR164W] and SDH9 [YJL045W] and SDH3 [YKL141W] and SDH2 [YLL041C].
- 4.6296e-06 prot_P21801 [cytoplasm] + 4.6296e-06 prot_P47052 [cytoplasm] + 4.6296e-06 prot_Q04487 [cytoplasm] + 4.6296e-06 prot_Q06236 [cytoplasm] + pmet_r_1021_REV [mitochondrion] => succinate [mitochondrion] + ubiquinone-6 [mitochondrion]. succinate dehydrogenase (ubiquinone-6) (reversible) (No6), encoded by SHH4 [YLR164W] and SDH9 [YJL045W] and SHH3 [YMR118C] and SDH2 [YLL041C].
- 4.6296e-06 prot_P21801 [cytoplasm] + 4.6296e-06 prot_P33421 [cytoplasm] + 4.6296e-06 prot_Q00711 [cytoplasm] + 4.6296e-06 prot_Q06236 [cytoplasm] + pmet_r_1021_REV [mitochondrion] => succinate [mitochondrion] + ubiquinone-6 [mitochondrion]. succinate dehydrogenase (ubiquinone-6) (reversible) (No7), encoded by SHH4 [YLR164W] and SDH1 [YKL148C] and SDH3 [YKL141W] and SDH2 [YLL041C].
- 4.6296e-06 prot_P21801 [cytoplasm] + 4.6296e-06 prot_Q04487 [cytoplasm] + 4.6296e-06 prot_Q00711 [cytoplasm] + 4.6296e-06 prot_Q06236 [cytoplasm] + pmet_r_1021_REV [mitochondrion] => succinate [mitochondrion] + ubiquinone-6 [mitochondrion]. succinate dehydrogenase (ubiquinone-6) (reversible) (No8), encoded by SHH4 [YLR164W] and SDH1 [YKL148C] and SHH3 [YMR118C] and SDH2 [YLL041C].
- pmet_r_1021 [mitochondrion] + 1.6633e-06 prot_P21801 [cytoplasm] + 1.6633e-06 prot_P37298 [cytoplasm] + 1.6633e-06 prot_P47052 [cytoplasm] + 1.6633e-06 prot_Q04487 [cytoplasm] => fumarate [mitochondrion] + ubiquinol-6 [mitochondrion]. succinate dehydrogenase (ubiquinone-6) (No2), encoded by SDH4 [YDR178W] and SDH9 [YJL045W] and SHH3 [YMR118C] and SDH2 [YLL041C].
- pmet_r_1021 [mitochondrion] + 1.6633e-06 prot_P21801 [cytoplasm] + 1.6633e-06 prot_P33421 [cytoplasm] + 1.6633e-06 prot_P37298 [cytoplasm] + 1.6633e-06 prot_Q00711 [cytoplasm] => fumarate [mitochondrion] + ubiquinol-6 [mitochondrion]. succinate dehydrogenase (ubiquinone-6) (No3), encoded by SDH4 [YDR178W] and SDH1 [YKL148C] and SDH3 [YKL141W] and SDH2 [YLL041C].
- pmet_r_1021 [mitochondrion] + 1.6633e-06 prot_P21801 [cytoplasm] + 1.6633e-06 prot_P37298 [cytoplasm] + 1.6633e-06 prot_Q04487 [cytoplasm] + 1.6633e-06 prot_Q00711 [cytoplasm] => fumarate [mitochondrion] + ubiquinol-6 [mitochondrion]. succinate dehydrogenase (ubiquinone-6) (No4), encoded by SDH4 [YDR178W] and SDH1 [YKL148C] and SHH3 [YMR118C] and SDH2 [YLL041C].
- pmet_r_1021 [mitochondrion] + 1.6633e-06 prot_P21801 [cytoplasm] + 1.6633e-06 prot_P33421 [cytoplasm] + 1.6633e-06 prot_P47052 [cytoplasm] + 1.6633e-06 prot_Q06236 [cytoplasm] => fumarate [mitochondrion] + ubiquinol-6 [mitochondrion]. succinate dehydrogenase (ubiquinone-6) (No5), encoded by SHH4 [YLR164W] and SDH9 [YJL045W] and SDH3 [YKL141W] and SDH2 [YLL041C].
- pmet_r_1021 [mitochondrion] + 1.6633e-06 prot_P21801 [cytoplasm] + 1.6633e-06 prot_P47052 [cytoplasm] + 1.6633e-06 prot_Q04487 [cytoplasm] + 1.6633e-06 prot_Q06236 [cytoplasm] => fumarate [mitochondrion] + ubiquinol-6 [mitochondrion]. succinate dehydrogenase (ubiquinone-6) (No6), encoded by SHH4 [YLR164W] and SDH9 [YJL045W] and SHH3 [YMR118C] and SDH2 [YLL041C].
- pmet_r_1021 [mitochondrion] + 1.6633e-06 prot_P21801 [cytoplasm] + 1.6633e-06 prot_P33421 [cytoplasm] + 1.6633e-06 prot_Q00711 [cytoplasm] + 1.6633e-06 prot_Q06236 [cytoplasm] => fumarate [mitochondrion] + ubiquinol-6 [mitochondrion]. succinate dehydrogenase (ubiquinone-6) (No7), encoded by SHH4 [YLR164W] and SDH1 [YKL148C] and SDH3 [YKL141W] and SDH2 [YLL041C].
- pmet_r_1021 [mitochondrion] + 1.6633e-06 prot_P21801 [cytoplasm] + 1.6633e-06 prot_Q04487 [cytoplasm] + 1.6633e-06 prot_Q00711 [cytoplasm] + 1.6633e-06 prot_Q06236 [cytoplasm] => fumarate [mitochondrion] + ubiquinol-6 [mitochondrion]. succinate dehydrogenase (ubiquinone-6) (No8), encoded by SHH4 [YLR164W] and SDH1 [YKL148C] and SHH3 [YMR118C] and SDH2 [YLL041C].
- 3.0933e-07 prot_P47176 [cytoplasm] + pmet_r_0700 [mitochondrion] => 4-methyl-2-oxopentanoate [mitochondrion] + L-glutamate [mitochondrion]. leucine transaminase (No2), encoded by BAT2 [YJR148W].
- 2.584e-07 prot_P47176 [cytoplasm] + pmet_r_0664_REV [mitochondrion] => 2-oxoglutarate [mitochondrion] + L-isoleucine [mitochondrion]. isoleucine transaminase (reversible) (No2), encoded by BAT2 [YJR148W].
- 2.584e-07 prot_P47176 [cytoplasm] + pmet_r_0664 [mitochondrion] => (S)-3-methyl-2-oxopentanoate [mitochondrion] + L-glutamate [mitochondrion]. isoleucine transaminase (No2), encoded by BAT2 [YJR148W].
- 2.584e-07 prot_P47176 [cytoplasm] + pmet_r_0700_REV [mitochondrion] => 2-oxoglutarate [mitochondrion] + L-leucine [mitochondrion]. leucine transaminase (reversible) (No2), encoded by BAT2 [YJR148W].
- 2.2474e-07 prot_P47176 [cytoplasm] + pmet_r_0030 [mitochondrion] => 4-methyl-2-oxopentanoate [mitochondrion] + CO2 [mitochondrion]. 2-oxo-4-methyl-3-carboxypentanoate decarboxylation (No2), encoded by BAT2 [YJR148W].
- adenosine 3',5'-bismonophosphate + H2O + 2.5253e-05 prot_P32179 => AMP + phosphate in the cytoplasm. 3',5'-bisphosphate nucleotidase (No1), encoded by MET22 [YOL064C].
- H+ + 2 pyruvate => pmet_r_0097 in the mitochondrion. acetolactate synthase (arm), encoded by (ILV6 [YCL009C] and ILV2 [YMR108W]) or ILV2 [YMR108W].
- 3.4507e-05 prot_P07342 [cytoplasm] + 3.4507e-05 prot_P25605 [cytoplasm] + pmet_r_0097 [mitochondrion] => 2-acetyllactic acid [mitochondrion] + CO2 [mitochondrion]. acetolactate synthase (No1), encoded by ILV6 [YCL009C] and ILV2 [YMR108W].
- 2-acetyllactic acid [mitochondrion] + H+ [mitochondrion] + NADPH [mitochondrion] + 0.00039683 prot_P06168 [cytoplasm] => (R)-2,3-dihydroxy-3-methylbutanoate [mitochondrion] + NADP(+) [mitochondrion]. acetohydroxy acid isomeroreductase (No1), encoded by ILV5 [YLR355C].
- (R)-2,3-dihydroxy-3-methylbutanoate [mitochondrion] + 1.1111e-05 prot_P39522 [cytoplasm] => 3-methyl-2-oxobutanoate [mitochondrion] + H2O [mitochondrion]. dihydroxy-acid dehydratase (2,3-dihydroxy-3-methylbutanoate) (No1), encoded by ILV3 [YJR016C].
- 3.4507e-05 prot_P07342 [cytoplasm] + pmet_r_0097 [mitochondrion] => 2-acetyllactic acid [mitochondrion] + CO2 [mitochondrion]. acetolactate synthase (No2), encoded by ILV2 [YMR108W].
- 3-oxooctadecanoyl-CoA [peroxisome] + CoA [peroxisome] + 1.8769e-05 prot_P27796 [cytoplasm] => acetyl-CoA [peroxisome] + palmitoyl-CoA [peroxisome]. acetyl-CoA C-acyltransferase (palmitoyl-CoA) (No1), encoded by POT1 [YIL160C].
- acetyl-CoA + H2O + oxaloacetate => pmet_r_0301 in the peroxisome. citrate synthase, peroxisomal (arm), encoded by CIT2 [YCR005C] or CIT1 [YNR001C].
- 2.4802e-05 prot_P08679 [cytoplasm] + pmet_r_0301 [peroxisome] => citrate [peroxisome] + CoA [peroxisome] + H+ [peroxisome]. citrate synthase, peroxisomal (No1), encoded by CIT2 [YCR005C].
- 1.6633e-06 prot_P00890 [cytoplasm] + pmet_r_0301 [peroxisome] => citrate [peroxisome] + CoA [peroxisome] + H+ [peroxisome]. citrate synthase, peroxisomal (No2), encoded by CIT1 [YNR001C].
- 3-oxohexacosanoyl-CoA [peroxisome] + CoA [peroxisome] + 1.8769e-05 prot_P27796 [cytoplasm] => acetyl-CoA [peroxisome] + tetracosanoyl-CoA [peroxisome]. acetyl-CoA C-acyltransferase (tetracosanoyl-CoA) (No1), encoded by POT1 [YIL160C].
- 3-oxopalmitoyl-CoA [peroxisome] + CoA [peroxisome] + 1.8769e-05 prot_P27796 [cytoplasm] => acetyl-CoA [peroxisome] + myristoyl-CoA [peroxisome]. acetyl-CoA C-acyltransferase (myristoyl-CoA) (No1), encoded by POT1 [YIL160C].
- 3-oxotetradecanoyl-CoA [peroxisome] + CoA [peroxisome] + 1.8769e-05 prot_P27796 [cytoplasm] => acetyl-CoA [peroxisome] + lauroyl-CoA [peroxisome]. acetyl-CoA C-acyltransferase (lauroyl-CoA) (No1), encoded by POT1 [YIL160C].
- 3-oxodecanoyl-CoA [peroxisome] + CoA [peroxisome] + 1.8769e-05 prot_P27796 [cytoplasm] => acetyl-CoA [peroxisome] + octanoyl-CoA [peroxisome]. acetyl-CoA C-acyltransferase (octanoyl-CoA) (No1), encoded by POT1 [YIL160C].
- 3-oxolauroyl-CoA [peroxisome] + CoA [peroxisome] + 1.8769e-05 prot_P27796 [cytoplasm] => acetyl-CoA [peroxisome] + decanoyl-CoA [peroxisome]. acetyl-CoA C-acyltransferase (decanoyl-CoA) (No1), encoded by POT1 [YIL160C].

Subsystem: Biosynthesis of antibiotics